Organism: Leptospira santarosai str. MOR084. Proteins placed by automatic annotation (unreviewed entries).

Sub-pathway: UDP from UMP (UMPK route)
Step 1 of 1: UMP kinase (EC 2.7.4.22). Genes: pyrH (LEP1GSC179_0192, A0A0E2BLP9)
  UMP + ATP = UDP + ADP [RHEA:24400]

Sub-pathway: CTP from UDP
Step 2 of 2: CTP synthase (glutamine hydrolyzing) (EC 6.3.4.2). Genes: pyrG (LEP1GSC179_1057, A0A0E2BJX4)
  UTP + L-glutamine + ATP + H2O = CTP + L-glutamate + ADP + phosphate + 2 H(+) [RHEA:26426]
  L-glutamine + H2O = L-glutamate + NH4(+) [RHEA:15889]
  UTP + NH4(+) + ATP = CTP + ADP + phosphate + 2 H(+) [RHEA:16597]

Pathway: CTP biosynthesis via de novo pathway (pyrimidine metabolism) in Leptospira santarosai str. MOR084.
